One subsystem of AGORA2 Pirellula staleyi DSM 6068, a genome-scale metabolic model of Pirellula staleyi DSM 6068, version 2.01: 5 reactions and 4 genes.
Reactions are grouped by the subsystem they have in other AGORA2 strains.

- Cytidine + Water + proton => Ammonium + Uridine in the cytoplasm. Cytidine Deaminase (EC 3.5.4.5), encoded by PSTA_RS00050.
- Deoxycytidine + Water + proton => Deoxyuridine + Ammonium in the cytoplasm. Deoxycytidine Deaminase (EC 3.5.4.5), encoded by PSTA_RS00050.
- dUMP + Water => Deoxyuridine + hydrogenphosphate in the cytoplasm. 5-Nucleotidase (dUMP) (EC 3.1.3.5, 3.1.3.89), encoded by PSTA_RS13860 or PSTA_RS19450.
- Water + UMP => hydrogenphosphate + Uridine in the cytoplasm. 5-Nucleotidase (UMP) (EC 3.1.3.5), no gene assigned.
- hydrogenphosphate + Thymidine <=> 2-Deoxy-D-ribose 1-phosphate + Thymine in the cytoplasm. Thymidine Phosphorylase (EC 2.4.2.2, 2.4.2.4), encoded by PSTA_RS03250.

Subsystem: Pyrimidine catabolism